Organism: Petunia axillaris
Source: PlantRegMap
Method: promoter scan with the factor's binding motif, no further support

Genes with the motif in their promoter (466):
Peaxi162Scf00013g00336, Peaxi162Scf00409g00421, Peaxi162Scf00016g00025, Peaxi162Scf00126g00324, Peaxi162Scf00428g00063, Peaxi162Scf00126g01131, Peaxi162Scf00611g00065, Peaxi162Scf00723g00036, Peaxi162Scf00212g00216, Peaxi162Scf00361g00062, Peaxi162Scf00001g00353, Peaxi162Scf00906g00226, Peaxi162Scf00047g01540, Peaxi162Scf01392g00008, Peaxi162Scf00152g00632, Peaxi162Scf00050g02421, Peaxi162Scf00003g04833, Peaxi162Scf01110g00313, Peaxi162Scf00342g01319, Peaxi162Scf00757g00036, Peaxi162Scf01002g00117, Peaxi162Scf00904g00463, Peaxi162Scf00038g01034, Peaxi162Scf00612g00142, Peaxi162Scf00201g00331,
Peaxi162Scf00474g00017, Peaxi162Scf00358t00121, Peaxi162Scf00106g01124, Peaxi162Scf01303g00011, Peaxi162Scf00196g00322, Peaxi162Scf00096g01615, Peaxi162Scf00979g00024, Peaxi162Scf00089g00129, Peaxi162Scf00535t00011, Peaxi162Scf00314g00332, Peaxi162Scf00525g00033, Peaxi162Scf00220g00008, Peaxi162Scf00241g00919, Peaxi162Scf00700g00625, Peaxi162Scf00361g00076, Peaxi162Scf00423g00020, Peaxi162Scf00012g00008, Peaxi162Scf00019t00121, Peaxi162Scf00209g00330, Peaxi162Scf00160g00146, Peaxi162Scf00232g01121, Peaxi162Scf00332g00435, Peaxi162Scf00434g00624, Peaxi162Scf00493g00428, Peaxi162Scf00189g00003,
Peaxi162Scf00767g00033, Peaxi162Scf00445g00061, Peaxi162Scf01215g00003, Peaxi162Scf00191g00315, Peaxi162Scf00478g00048, Peaxi162Scf00522g00115, Peaxi162Scf00376g00013, Peaxi162Scf00641g00009, Peaxi162Scf00281g00313, Peaxi162Scf00146g00320, Peaxi162Scf00247g00614, Peaxi162Scf00921g00249, Peaxi162Scf00007g00811, Peaxi162Scf00517g00630, Peaxi162Scf00337g00915, Peaxi162Scf00017g00233, Peaxi162Scf00379g00084, Peaxi162Scf00119g01510, Peaxi162Scf00642g00065, Peaxi162Scf00680g00118, Peaxi162Scf00197g00046, Peaxi162Scf00040g00052, Peaxi162Scf00129g00231, Peaxi162Scf00531g00014, Peaxi162Scf00152g00010,
Peaxi162Scf00119g00125, Peaxi162Scf00006g00523, Peaxi162Scf00124g00613, Peaxi162Scf00206g00710, Peaxi162Scf00010g03410, Peaxi162Scf00000g00752, Peaxi162Scf00069g02237, Peaxi162Scf00700g00022, Peaxi162Scf00267g00038, Peaxi162Scf00035g02716, Peaxi162Scf00029g00077, Peaxi162Scf00045g01238, Peaxi162Scf00496g00005, Peaxi162Scf00716t00041, Peaxi162Scf00481g00627, Peaxi162Scf00020g02349, Peaxi162Scf00724g00059, Peaxi162Scf00089g00174, Peaxi162Scf01141g00031, Peaxi162Scf00314g00830, Peaxi162Scf00534g00069, Peaxi162Scf00681g00024, Peaxi162Scf00740g00331, Peaxi162Scf00964g00160, Peaxi162Scf01311g00024,
Peaxi162Scf00154g01022, Peaxi162Scf02754g10014, Peaxi162Scf00205g00919, Peaxi162Scf00070g00024, Peaxi162Scf00546g00020, Peaxi162Scf00157g01313, Peaxi162Scf00472g00711, Peaxi162Scf01064g00246, Peaxi162Scf00284g00418, Peaxi162Scf00061g00111, Peaxi162Scf00498g00032, Peaxi162Scf01012g00236, Peaxi162Scf00515g00015, Peaxi162Scf00047g00063, Peaxi162Scf00047g01223, Peaxi162Scf01226g00018, Peaxi162Scf00003g01013, Peaxi162Scf00058g00614, Peaxi162Scf00294g00813, Peaxi162Scf53097g00004, Peaxi162Scf00451g00035, Peaxi162Scf00011g00279, Peaxi162Scf00272g00002, Peaxi162Scf00066g00810, Peaxi162Scf00069g01338,
Peaxi162Scf00406g00093, Peaxi162Scf00505g00084, Peaxi162Scf00069g01842, Peaxi162Scf00258g00008, Peaxi162Scf00768g00031, Peaxi162Scf00001g00284, Peaxi162Scf00242g00091, Peaxi162Scf00850g00009, Peaxi162Scf01650g00043, Peaxi162Scf00121g00210, Peaxi162Scf00175g00531, Peaxi162Scf01226g00010, Peaxi162Scf00081g01230, Peaxi162Scf00092g00218, Peaxi162Scf00169g00220, Peaxi162Scf00209g00331, Peaxi162Scf00198g00213, Peaxi162Scf00088g01622, Peaxi162Scf00948g00026, Peaxi162Scf00304g00011, Peaxi162Scf00753g00021, Peaxi162Scf00079g00248, Peaxi162Scf00003g05340, Peaxi162Scf00004g03015, Peaxi162Scf00334g00053,
Peaxi162Scf00016g03244, Peaxi162Scf00328g00118, Peaxi162Scf00045g00223, Peaxi162Scf00017g00911, Peaxi162Scf00154g00123, Peaxi162Scf00343g00088, Peaxi162Scf00134g02031, Peaxi162Scf00290g00816, Peaxi162Scf00069g00079, Peaxi162Scf00665g00013, Peaxi162Scf00995g00329, Peaxi162Scf00755g00012, Peaxi162Scf00920g00511, Peaxi162Scf00340g00318, Peaxi162Scf00914g00516, Peaxi162Scf00016g02029, Peaxi162Scf00057g00107, Peaxi162Scf00571g00025, Peaxi162Scf00207g00941, Peaxi162Scf00925g00327, Peaxi162Scf00412g00015, Peaxi162Scf00130g10021, Peaxi162Scf00238g00413, Peaxi162Scf00152g00413, Peaxi162Scf00394g01014,
Peaxi162Scf00184g00003, Peaxi162Scf00274g00613, Peaxi162Scf00456g00033, Peaxi162Scf00780g00013, Peaxi162Scf00052g00332, Peaxi162Scf00345g00025, Peaxi162Scf00043g00204, Peaxi162Scf00535g00221, Peaxi162Scf00231g00048, Peaxi162Scf00485g01219, Peaxi162Scf00543g00035, Peaxi162Scf00744g00121, Peaxi162Scf00073g02117, Peaxi162Scf00562g00008, Peaxi162Scf00006g00711, Peaxi162Scf00677g00029, Peaxi162Scf00332g00224, Peaxi162Scf00128g01533, Peaxi162Scf00215g00316, Peaxi162Scf00079g02332, Peaxi162Scf00910g00222, Peaxi162Scf00038g01443, Peaxi162Scf00309g00059, Peaxi162Scf00320g00212, Peaxi162Scf00064g01826,
Peaxi162Scf00449g00321, Peaxi162Scf00372g00054, Peaxi162Scf00045g01523, Peaxi162Scf00625g00037, Peaxi162Scf00398g00042, Peaxi162Scf00648g00221, Peaxi162Scf00025g01520, Peaxi162Scf00295g00017, Peaxi162Scf01167g00014, Peaxi162Scf00047g01222, Peaxi162Scf00286g00941, Peaxi162Scf01038g00114, Peaxi162Scf00611g00062, Peaxi162Scf00145g00915, Peaxi162Scf00548g00643, Peaxi162Scf00697t00053, Peaxi162Scf00259g00037, Peaxi162Scf00362g00628, Peaxi162Scf00034g00825, Peaxi162Scf00876g00022, Peaxi162Scf00047g00424, Peaxi162Scf00950g00310, Peaxi162Scf01132g00013, Peaxi162Scf00736g00009, Peaxi162Scf00128g01329,
Peaxi162Scf00183g00421, Peaxi162Scf00850g00110, Peaxi162Scf00343g00049, Peaxi162Scf00375g00513, Peaxi162Scf00284g01042, Peaxi162Scf00503g00426, Peaxi162Scf00553g01114, Peaxi162Scf00485g01218, Peaxi162Scf00459g00074, Peaxi162Scf00050g00146, Peaxi162Scf00384g00511, Peaxi162Scf00104g00193, Peaxi162Scf00000g00345, Peaxi162Scf00013g03441, Peaxi162Scf00560g00741, Peaxi162Scf00065g00077, Peaxi162Scf00037g00136, Peaxi162Scf00170g00076, Peaxi162Scf00017g00319, Peaxi162Scf00459g00025, Peaxi162Scf00145g01313, Peaxi162Scf00128g00938, Peaxi162Scf00128g01233, Peaxi162Scf00113g01818, Peaxi162Scf00381g00091,
Peaxi162Scf00160g00127, Peaxi162Scf00120g00111, Peaxi162Scf00658g00729, Peaxi162Scf00072g00054, Peaxi162Scf00009g00715, Peaxi162Scf00701g00515, Peaxi162Scf00010g00918, Peaxi162Scf00052g00714, Peaxi162Scf00089g01427, Peaxi162Scf01216g00017, Peaxi162Scf00945g00023, Peaxi162Scf00002g10416, Peaxi162Scf00015g00049, Peaxi162Scf00062g00314, Peaxi162Scf00828g00415, Peaxi162Scf00314g00118, Peaxi162Scf00222g00025, Peaxi162Scf00469g00139, Peaxi162Scf00620g00813, Peaxi162Scf01336g00121, Peaxi162Scf00016g02837, Peaxi162Scf00235g00521, Peaxi162Scf00915g00122, Peaxi162Scf00125g00216, Peaxi162Scf00164g01139,
Peaxi162Scf00377g00013, Peaxi162Scf00442g00626, Peaxi162Scf00539g00007, Peaxi162Scf00088g01111, Peaxi162Scf00195g00836, Peaxi162Scf00420g00646, Peaxi162Scf00763g00431, Peaxi162Scf00043g00065, Peaxi162Scf00311g00131, Peaxi162Scf00635g00717, Peaxi162Scf00263g00129, Peaxi162Scf00224g00119, Peaxi162Scf00647g00012, Peaxi162Scf00912g00142, Peaxi162Scf00023g00417, Peaxi162Scf00646g00220, Peaxi162Scf00362g00108, Peaxi162Scf00440g00049, Peaxi162Scf00906g00211, Peaxi162Scf00030g02119, Peaxi162Scf00997g00029, Peaxi162Scf00318t00011, Peaxi162Scf00196g00225, Peaxi162Scf00256g00711, Peaxi162Scf00945g00014,
Peaxi162Scf00099g01610, Peaxi162Scf00004g04414, Peaxi162Scf00465g00051, Peaxi162Scf00003g00261, Peaxi162Scf00760g00129, Peaxi162Scf00817g00117, Peaxi162Scf00141g00726, Peaxi162Scf00556g00018, Peaxi162Scf00848g00317, Peaxi162Scf00472g00514, Peaxi162Scf00102g01144, Peaxi162Scf00146g00719, Peaxi162Scf00964g00129, Peaxi162Scf00071g00744, Peaxi162Scf00270g00074, Peaxi162Scf01167g00009, Peaxi162Scf00003t00284, Peaxi162Scf00752g00610, Peaxi162Scf00038g02137, Peaxi162Scf00036g00319, Peaxi162Scf00110g02023, Peaxi162Scf00001g00123, Peaxi162Scf00363g00323, Peaxi162Scf00360g00076, Peaxi162Scf00007g00318,
Peaxi162Scf00078g00927, Peaxi162Scf00818g00319, Peaxi162Scf00198g00036, Peaxi162Scf00320g00071, Peaxi162Scf00367g00413, Peaxi162Scf00465g00812, Peaxi162Scf00001g00371, Peaxi162Scf00069g01927, Peaxi162Scf00160g01620, Peaxi162Scf00346g00112, Peaxi162Scf00786g00438, Peaxi162Scf00153g00312, Peaxi162Scf00412t00021, Peaxi162Scf00274g00521, Peaxi162Scf00204g00057, Peaxi162Scf00475g00310, Peaxi162Scf00014g00921, Peaxi162Scf00714g00622, Peaxi162Scf00041g00054, Peaxi162Scf00128g00544, Peaxi162Scf00793g00038, Peaxi162Scf00051g00034, Peaxi162Scf00316g00313, Peaxi162Scf00090g00816, Peaxi162Scf00565g00047,
Peaxi162Scf00171g00822, Peaxi162Scf00825g00231, Peaxi162Scf00009g02418, Peaxi162Scf00258g00631, Peaxi162Scf00683g00023, Peaxi162Scf00457g00043, Peaxi162Scf00057g02525, Peaxi162Scf00164g00518, Peaxi162Scf00171g00315, Peaxi162Scf00080g01719, Peaxi162Scf00086t00131, Peaxi162Scf00096g00052, Peaxi162Scf00689g00339, Peaxi162Scf01138g00111, Peaxi162Scf00375g00035, Peaxi162Scf00017g02219, Peaxi162Scf00074g01331, Peaxi162Scf00070g00042, Peaxi162Scf01336g00122, Peaxi162Scf00015g00623, Peaxi162Scf00036g00412, Peaxi162Scf00519g00049, Peaxi162Scf01286g00123, Peaxi162Scf00080g00187, Peaxi162Scf00296g00723,
Peaxi162Scf00126g00141, Peaxi162Scf00337g00923, Peaxi162Scf00016g03464, Peaxi162Scf00472g00313, Peaxi162Scf00136g00059, Peaxi162Scf00003g03234, Peaxi162Scf00146g00411, Peaxi162Scf00004g00072, Peaxi162Scf01227g00027, Peaxi162Scf00558g00118, Peaxi162Scf01316g00017, Peaxi162Scf01254g00026, Peaxi162Scf00058g01113, Peaxi162Scf00538g00035, Peaxi162Scf01336g00020, Peaxi162Scf00744g00214, Peaxi162Scf00133g00611, Peaxi162Scf00790g00012, Peaxi162Scf00070g00319, Peaxi162Scf01164g00128, Peaxi162Scf01149g00034, Peaxi162Scf00015t00031, Peaxi162Scf01060g00132, Peaxi162Scf00526t00081, Peaxi162Scf00591g00012,
Peaxi162Scf00001g42030, Peaxi162Scf00562g00026, Peaxi162Scf00499g00019, Peaxi162Scf00888g00113, Peaxi162Scf00282g00221, Peaxi162Scf00169g00073, Peaxi162Scf00803g00019, Peaxi162Scf00412g00086, Peaxi162Scf00235g00003, Peaxi162Scf00192g00921, Peaxi162Scf00807g00047, Peaxi162Scf00013g00106, Peaxi162Scf00301g00312, Peaxi162Scf00897g00038, Peaxi162Scf00231g00335, Peaxi162Scf01198g00213, Peaxi162Scf00076g00810, Peaxi162Scf02295g00022, Peaxi162Scf01054g00026, Peaxi162Scf00607g00051, Peaxi162Scf00945g00122, Peaxi162Scf00268g01424, Peaxi162Scf00862g00111, Peaxi162Scf00937g00312, Peaxi162Scf00403g00833,
Peaxi162Scf00756t00011, Peaxi162Scf00129g00628, Peaxi162Scf00320g00053, Peaxi162Scf00102g01878, Peaxi162Scf00198g01526, Peaxi162Scf00106g02219, Peaxi162Scf00767g00068, Peaxi162Scf00842g00421, Peaxi162Scf00700g00436, Peaxi162Scf00061g00209, Peaxi162Scf00006g00508, Peaxi162Scf00344g02019, Peaxi162Scf00126g00237, Peaxi162Scf00011g01635, Peaxi162Scf00352g00097, Peaxi162Scf00322g00914, Peaxi162Scf00238g00612, Peaxi162Scf00570g00044, Peaxi162Scf00268g00105, Peaxi162Scf00225g00034, Peaxi162Scf01294g00329, Peaxi162Scf00286g00442, Peaxi162Scf00225g00417, Peaxi162Scf00585g00810, Peaxi162Scf00030g00052,
Peaxi162Scf00010g00610, Peaxi162Scf00876g00220, Peaxi162Scf00034g00193, Peaxi162Scf00029g00184, Peaxi162Scf00732g10014, Peaxi162Scf00877g00140, Peaxi162Scf00041g00175, Peaxi162Scf01149g00015, Peaxi162Scf01132g00342, Peaxi162Scf00160g01640, Peaxi162Scf00098g00611, Peaxi162Scf01100g00009, Peaxi162Scf01086g00140, Peaxi162Scf01347g00135, Peaxi162Scf00104g01817, Peaxi162Scf00915g00037

Regulon: Peaxi162Scf01294g00224 targets
